Organism: Haloplanus aerogenes. Proteins placed by automatic annotation (unreviewed entries).

Sub-pathway: 1,4-dihydroxy-2-naphthoate from chorismate
Step 2 of 7: 2-succinyl-5-enolpyruvyl-6-hydroxy-3-cyclohexene-1-carboxylic-acid synthase (EC 2.2.1.9). Genes: menD (DU502_09965, A0A3G8QT03)
  isochorismate + 2-oxoglutarate + H(+) = 5-enolpyruvoyl-6-hydroxy-2-succinyl-cyclohex-3-ene-1-carboxylate + CO2 [RHEA:25593]
Step 4 of 7: o-succinylbenzoate synthase (EC 4.2.1.113). Genes: menC (DU502_10000, A0A3G8R2F6)
  (1R,6R)-6-hydroxy-2-succinyl-cyclohexa-2,4-diene-1-carboxylate = 2-succinylbenzoate + H2O [RHEA:10196]
Step 6 of 7: 1,4-dihydroxy-2-naphthoyl-CoA synthase (EC 4.1.3.36). Genes: menB (DU502_09980, A0A3G8QTB3)
  2-succinylbenzoyl-CoA + H(+) = 1,4-dihydroxy-2-naphthoyl-CoA + H2O [RHEA:26562]

Pathway: 1,4-dihydroxy-2-naphthoate biosynthesis (quinol/quinone metabolism) in Haloplanus aerogenes.
